2741495.3 (emmamglass/ProbioticsAndWomensHealth): Steroid hormone biosynthesis
Organism: Sphingomonas hominis
4 reactions and 1 gene.
The model file names no subsystems; reactions are grouped by the subsystem or pathway that their identifiers have in BiGG, VMH, KEGG or MetaCyc, so a group may be only a fragment of its pathway.
The model names genes by KEGG entries, such as gry:D7I44_01160. These are probably homologs, not this organism's own genes.

1. Cortol:NAD+ oxidoreductase, EC 1.1.1.53
   Cortol + NAD ⇌ Urocortisol + NADH + H+  (cytosol)
   Genes: gry:D7I44_01160

2. Cortolone:NAD+ oxidoreductase, EC 1.1.1.53
   Cortolone + NAD ⇌ Urocortisone + NADH + H+  (cytosol)
   Genes: gry:D7I44_01160

3. 3Alpha,20Alpha,21-Trihydroxy-5Beta-Pregnane-11-One:Nad+ Oxidoreductase, EC 1.1.1.53
   3alpha,20alpha,21-Trihydroxy-5beta-pregnane-11-one + NAD ⇌ 5beta-Pregnane-3alpha,21-diol-11,20-dione + NADH + H+  (cytosol)
   Genes: gry:D7I44_01160

4. Pregnanediol:NAD+ oxidoreductase, EC 1.1.1.53
   Diol + NAD ⇌ 3alpha-Hydroxy-5beta-pregnane-20-one + NADH + H+  (cytosol)
   Genes: gry:D7I44_01160